Pathway: Amino sugar and nucleotide sugar metabolism - Kluyvera ascorbata
KEGG pathway kas00520
Organism: Kluyvera ascorbata (Prokaryotes > Bacteria > Enterobacteria > Kluyvera)
Projected from a reference pathway through KEGG orthologs, so not all of it need apply to this organism.
Class: Metabolism > Glycan biosynthesis and metabolism

UDP-MurNAc biosynthesis, Fru-6P => UDP-MurNAc (module M00995, complete in this genome)
1) D-Fructose 6-phosphate => D-Glucosamine 6-phosphate. L-Glutamine + D-Fructose 6-phosphate <=> L-Glutamate + D-Glucosamine 6-phosphate (R00768, EC 2.6.1.16). Catalysed by glutamine---fructose-6-phosphate transaminase (isomerizing): glmS (KATP_45160).
2) D-Glucosamine 6-phosphate <=> alpha-D-Glucosamine 1-phosphate. alpha-D-Glucosamine 1-phosphate <=> D-Glucosamine 6-phosphate (R02060, EC 5.4.2.10). Catalysed by phosphoglucosamine mutase: glmM (KATP_05190).
3) alpha-D-Glucosamine 1-phosphate => N-Acetyl-alpha-D-glucosamine 1-phosphate. Acetyl-CoA + alpha-D-Glucosamine 1-phosphate <=> CoA + N-Acetyl-alpha-D-glucosamine 1-phosphate (R05332, EC 2.3.1.157). Catalysed by bifunctional UDP-N-acetylglucosamine pyrophosphorylase / glucosamine-1-phosphate N-acetyltransferase: glmU (KATP_45150).
4) N-Acetyl-alpha-D-glucosamine 1-phosphate => UDP-N-acetyl-alpha-D-glucosamine. UTP + N-Acetyl-alpha-D-glucosamine 1-phosphate <=> Diphosphate + UDP-N-acetyl-alpha-D-glucosamine (R00416, EC 2.7.7.23). Catalysed by bifunctional UDP-N-acetylglucosamine pyrophosphorylase / glucosamine-1-phosphate N-acetyltransferase: glmU.
5) UDP-N-acetyl-alpha-D-glucosamine => UDP-N-acetyl-3-(1-carboxyvinyl)-D-glucosamine. Phosphoenolpyruvate + UDP-N-acetyl-alpha-D-glucosamine <=> UDP-N-acetyl-3-(1-carboxyvinyl)-D-glucosamine + Orthophosphate (R00660, EC 2.5.1.7). Catalysed by UDP-N-acetylglucosamine 1-carboxyvinyltransferase: murA (KATP_05060).
6) UDP-N-acetyl-3-(1-carboxyvinyl)-D-glucosamine => UDP-N-acetylmuramate. UDP-N-acetylmuramate + NAD+ <=> UDP-N-acetyl-3-(1-carboxyvinyl)-D-glucosamine + NADH + H+ (R03191, EC 1.3.1.98). Catalysed by UDP-N-acetylmuramate dehydrogenase: murB (KATP_42990). Alternatively: UDP-N-acetylmuramate + NADP+ <=> UDP-N-acetyl-3-(1-carboxyvinyl)-D-glucosamine + NADPH + H+ (R03192, EC 1.3.1.98). Catalysed by UDP-N-acetylmuramate dehydrogenase: murB.

UDP-Glc biosynthesis, Glc => UDP-Glc (module M00549, complete in this genome)
1) alpha-D-Glucose => alpha-D-Glucose 6-phosphate. ATP + alpha-D-Glucose <=> ADP + alpha-D-Glucose 6-phosphate (R01786, EC 2.7.1.2). Catalysed by glucokinase: glk (KATP_12540).
2) alpha-D-Glucose 6-phosphate <=> D-Glucose 1-phosphate. D-Glucose 1-phosphate <=> alpha-D-Glucose 6-phosphate (R00959, EC 5.4.2.2). Catalysed by phosphoglucomutase: KATP_31950, KATP_47080.
3) D-Glucose 1-phosphate <=> UDP-glucose. UTP + D-Glucose 1-phosphate <=> Diphosphate + UDP-glucose (R00289, EC 2.7.7.9). Catalysed by UTP--glucose-1-phosphate uridylyltransferase: galF (KATP_15970), galU (KATP_18720).

GDP-Man biosynthesis, Fru-6P => GDP-Man (module M01000, complete in this genome)
1) D-Fructose 6-phosphate <=> D-Mannose 6-phosphate. D-Mannose 6-phosphate <=> D-Fructose 6-phosphate (R00772, EC 5.3.1.8). Catalysed by mannose-6-phosphate isomerase: KATP_23310, manA (KATP_26990).
2) D-Mannose 6-phosphate <=> D-Mannose 1-phosphate (R01818, EC 5.4.2.8). Catalysed by phosphomannomutase: cpsG (KATP_15910).
3) D-Mannose 1-phosphate <=> GDP-mannose. GTP + D-Mannose 1-phosphate <=> Diphosphate + GDP-mannose (R00885, EC 2.7.7.13). Catalysed by mannose-1-phosphate guanylyltransferase: manB (KATP_15900).

UDP-Gal biosynthesis, Gal => UDP-Gal (module M00554, complete in this genome)
1) alpha-D-Galactose => alpha-D-Galactose 1-phosphate. ATP + alpha-D-Galactose <=> ADP + alpha-D-Galactose 1-phosphate (R01092, EC 2.7.1.6). Catalysed by galactokinase: galK (KATP_31500).
2) alpha-D-Galactose 1-phosphate <=> UDP-alpha-D-galactose. UDP-glucose + alpha-D-Galactose 1-phosphate <=> D-Glucose 1-phosphate + UDP-alpha-D-galactose (R00955, EC 2.7.7.12). Catalysed by UDPglucose--hexose-1-phosphate uridylyltransferase: galT (KATP_31490).

Further reactions
1,6-Anhydro-N-acetyl-beta-muramate => N-Acetylmuramic acid 6-phosphate. ATP + 1,6-Anhydro-N-acetyl-beta-muramate + H2O <=> ADP + N-Acetylmuramic acid 6-phosphate (R12755, EC 2.7.1.170). Catalysed by anhydro-N-acetylmuramic acid kinase: anmK (KATP_23810).
UDP-glucose => UDP-glucuronate. UDP-glucose + H2O + 2 NAD+ <=> UDP-glucuronate + 2 NADH + 2 H+ (R00286, EC 1.1.1.22). Catalysed by UDPglucose 6-dehydrogenase: KATP_16050.
N-Acetyl-D-glucosamine => N-Acetyl-D-glucosamine 6-phosphate. ATP + N-Acetyl-D-glucosamine <=> ADP + N-Acetyl-D-glucosamine 6-phosphate (R01201, EC 2.7.1.59). Catalysed by N-acetylglucosamine kinase: nagK (KATP_27580).
UDP-glucose <=> UDP-alpha-D-galactose (R00291, EC 5.1.3.2). Catalysed by UDP-glucose 4-epimerase: KATP_31480.
D-Glucosamine 6-phosphate => D-Fructose 6-phosphate. D-Glucosamine 6-phosphate + H2O <=> D-Fructose 6-phosphate + Ammonia (R00765, EC 3.5.99.6). Catalysed by glucosamine-6-phosphate deaminase: nagB (KATP_32050).
UDP-N-acetyl-alpha-D-glucosamine <=> UDP-N-acetyl-D-mannosamine (R00420, EC 5.1.3.14). Catalysed by UDP-N-acetylglucosamine 2-epimerase (non-hydrolysing): rffE (KATP_43550).
Chitin => N-Acetyl-D-glucosamine. Chitin + H2O <=> N-Acetyl-D-glucosamine + Chitin (R01206, EC 3.2.1.14). Catalysed by chitinase: KATP_26780.
N-Acetyl-D-mannosamine => N-Acetyl-D-mannosamine 6-phosphate. ATP + N-Acetyl-D-mannosamine <=> ADP + N-Acetyl-D-mannosamine 6-phosphate (R02705, EC 2.7.1.60). Catalysed by N-acylmannosamine kinase: nanK (KATP_35280).
N-Acetyl-D-mannosamine 6-phosphate <=> N-Acetyl-D-glucosamine 6-phosphate. N-Acetyl-D-glucosamine 6-phosphate <=> N-Acetyl-D-mannosamine 6-phosphate (R02087, EC 5.1.3.9). Catalysed by N-acylglucosamine-6-phosphate 2-epimerase: nanE (KATP_35290).
N-Acetyl-D-glucosamine 6-phosphate => D-Glucosamine 6-phosphate. N-Acetyl-D-glucosamine 6-phosphate + H2O <=> D-Glucosamine 6-phosphate + Acetate (R02059, EC 3.5.1.25). Catalysed by N-acetylglucosamine-6-phosphate deacetylase: KATP_32060.
N-Acetyl-D-glucosamine => N-Acetyl-D-glucosamine 6-phosphate. Protein N(pi)-phospho-L-histidine + N-Acetyl-D-glucosamine <=> Protein histidine + N-Acetyl-D-glucosamine 6-phosphate (R05199, EC 2.7.1.193). Catalysed by sugar PTS system EIIA component: crr (KATP_12320); N-acetylglucosamine PTS system EIICBA or EIICB component: KATP_32040.
Chitin => Chitobiose. Chitin + H2O <=> Chitobiose + Chitin (R02334, EC 3.2.1.14). Catalysed by chitinase: KATP_26780.
Chitobiose => N-Acetyl-D-glucosamine. Chitobiose + H2O <=> 2 N-Acetyl-D-glucosamine (R00022, EC 3.2.1.52). Catalysed by beta-N-acetylhexosaminidase: nagZ (KATP_24380).
N-Acetylmuramic acid 6-phosphate <=> N-Acetyl-D-glucosamine 6-phosphate. (R)-Lactate + N-Acetyl-D-glucosamine 6-phosphate <=> N-Acetylmuramic acid 6-phosphate + H2O (R08555, EC 4.2.1.126). Catalysed by N-acetylmuramic acid 6-phosphate etherase: murQ (KATP_00700), KATP_16540.
N-Acetylmuramate => N-Acetylmuramic acid 6-phosphate. N-Acetylmuramate + Protein N(pi)-phospho-L-histidine <=> N-Acetylmuramic acid 6-phosphate + Protein histidine (R08559, EC 2.7.1.192). Catalysed by sugar PTS system EIIA component: crr; N-acetylmuramic acid PTS system EIICB component: murP (KATP_00690).
alpha-D-Glucose 6-phosphate <=> beta-D-Fructose 6-phosphate (R02740, EC 5.3.1.9). Catalysed by glucose-6-phosphate isomerase: pgi (KATP_42470).
alpha-D-Glucose 6-phosphate <=> D-Fructose 6-phosphate (R13199, EC 5.3.1.9). Catalysed by glucose-6-phosphate isomerase: pgi.
D-Glucose 1-phosphate <=> ADP-glucose. ATP + D-Glucose 1-phosphate <=> Diphosphate + ADP-glucose (R00948, EC 2.7.7.27). Catalysed by glucose-1-phosphate adenylyltransferase: glgC_1 (KATP_03070), glgC_2 (KATP_47110).
D-Glucose 1-phosphate => dTDP-glucose. dTTP + D-Glucose 1-phosphate <=> Diphosphate + dTDP-glucose (R02328, EC 2.7.7.24). Catalysed by glucose-1-phosphate thymidylyltransferase: rffH (KATP_43520).
D-Mannose => D-Mannose 6-phosphate. Protein N(pi)-phospho-L-histidine + D-Mannose <=> Protein histidine + D-Mannose 6-phosphate (R02630, EC 2.7.1.191). Catalysed by mannose PTS system EIIAB component: KATP_18040; mannose PTS system EIIC component: KATP_18030; mannose PTS system EIID component: KATP_18020.
D-Fructose => D-Fructose 6-phosphate. ATP + D-Fructose <=> ADP + D-Fructose 6-phosphate (R00760, EC 2.7.1.4). Catalysed by fructokinase: KATP_18240, KATP_27070, KATP_34830, KATP_35950.
D-Glucose => alpha-D-Glucose 6-phosphate. Protein N(pi)-phospho-L-histidine + D-Glucose <=> Protein histidine + alpha-D-Glucose 6-phosphate (R02738, EC 2.7.1.199). Catalysed by sugar PTS system EIIA component: crr; glucose PTS system EIICB or EIICBA component: KATP_27690; maltose/glucose PTS system EIICB component: KATP_05560, KATP_23340; glucose PTS system EIICBA or EIICB component: KATP_44160.
N-Acetyl-D-galactosamine => N-Acetyl-D-galactosamine 6-phosphate. N-Acetyl-D-galactosamine + Protein N(pi)-phospho-L-histidine <=> N-Acetyl-D-galactosamine 6-phosphate + Protein histidine (R08366, EC 2.7.1.-). Catalysed by N-acetylgalactosamine PTS system EIIA component: KATP_05600; N-acetylgalactosamine PTS system EIIB component: KATP_05630; N-acetylgalactosamine PTS system EIIC component: KATP_05620; N-acetylgalactosamine PTS system EIID component: KATP_05610.
N-Acetyl-D-galactosamine 6-phosphate => D-Galactosamine 6-phosphate. N-Acetyl-D-galactosamine 6-phosphate + H2O <=> D-Galactosamine 6-phosphate + Acetate (R05168, EC 3.5.1.-). Catalysed by N-acetylgalactosamine-6-phosphate deacetylase: KATP_05590.
D-Galactosamine => D-Galactosamine 6-phosphate. D-Galactosamine + Protein N(pi)-phospho-L-histidine <=> D-Galactosamine 6-phosphate + Protein histidine (R08367, EC 2.7.1.-). Catalysed by N-acetylgalactosamine PTS system EIIA component: KATP_05600.

Modules complete in this genome
UDP-Glc biosynthesis, Glc => UDP-Glc (M00549)
UDP-Gal biosynthesis, Gal => UDP-Gal (M00554)
UDP-GlcNAc biosynthesis, prokaryotes, Fru-6P => UDP-GlcNAc (M00909)
UDP-MurNAc biosynthesis, Fru-6P => UDP-MurNAc (M00995)
GDP-Man biosynthesis, Fru-6P => GDP-Man (M01000)
